EMBL GEMs Microbacterium ketosireducens DSM 12510: Carbohydrates and related molecules
Organism: Microbacterium ketosireducens DSM 12510
10 reactions and 6 genes.
The model file names no subsystems; reactions are grouped by the subsystem or pathway that their identifiers have in BiGG, VMH, KEGG or MetaCyc, so a group may be only a fragment of its pathway.

1. Aldehyde dehydrogenase  propanal  NAD
   H2O + NAD+ + Propanal => 2 H+ + NADH + Propionate (n-C3:0)  (cytosol)
   Genes: WP_045275892.1

2. Arabinose reductase, EC 1.1.1.2, 1.1.1.21
   L-Arabinose + H+ + NADPH <=> NADP+ + L Arabinitol  (cytosol)
   Genes: WP_045276581.1

3. Beta glucosidase  cellobiose, EC 3.2.1.21, 3.2.1.74
   H2O + Cellobiose => 2 D-Glucose  (extracellular space)
   Genes: WP_045275338.1

4. Beta glucosidase  methyl alpha D glucoside, EC 3.2.1.21
   H2O + Alpha Methyl D glucoside => D-Glucose + Methanol  (extracellular space)
   Genes: WP_045275338.1

5. Beta glucosidase, EC 3.2.1.21
   H2O + Beta Methylglucoside => D-Glucose + Methanol  (extracellular space)
   Genes: WP_045275338.1

6. FORAMD, EC 3.5.1.49
   H2O + Formamide => Formate + Ammonium  (cytosol)
   Genes: WP_045276633.1

7. Gluconokinase, EC 2.7.1.12
   ATP + D Gluconate => 6-Phospho-D-gluconate + ADP + H+  (cytosol)

8. Inositol catabolic reactions  lumped
   ATP + 2-Inosose => ADP + Dihydroxyacetone phosphate + 2 H+ + Malonate semialdehyde  (cytosol)

9. Alpha N arabinofuranosidase
   3 H2O + Alpha L Arabinan => 3 L-Arabinose  (extracellular space)
   Genes: WP_045274890.1 or WP_045274923.1

10. B phosphoglucomutase, EC 5.4.2.6
   Beta D glucose 6 phosphate <=> Beta D Glucose 1 phosphate  (cytosol)

Genes: WP_045275892.1, WP_045276581.1, WP_045275338.1, WP_045276633.1, WP_045274890.1, WP_045274923.1